Organism: Zea mays Oh43
Source: MaizeGDB_E2P2_Oh43 E2P2 pathway table (computationally predicted pathway/genome database)
The source copy stores no step order; order and directions below are inferred from shared metabolites.

Steps:
1. a linear malto-oligosaccharide + H2O <=> β-maltose (EC 3.2.1.2)
   enzyme: beta-amylase, encoded by Zm00039ab003750, Zm00039ab017440, Zm00039ab024180, Zm00039ab107220, Zm00039ab119590, Zm00039ab200920, Zm00039ab213720, Zm00039ab227080, Zm00039ab313660, Zm00039ab330250, Zm00039ab336850, Zm00039ab346600, Zm00039ab398760, Zm00039ab402470
2. maltose + H2O => 2 D-glucopyranose (EC 3.2.1.20)
   enzyme: alpha-glucosidase, encoded by Zm00039ab097380, Zm00039ab144780, Zm00039ab278980, Zm00039ab311830, Zm00039ab365060

Genes (19): Zm00039ab003750, Zm00039ab017440, Zm00039ab024180, Zm00039ab107220, Zm00039ab119590, Zm00039ab200920, Zm00039ab213720, Zm00039ab227080, Zm00039ab313660, Zm00039ab330250, Zm00039ab336850, Zm00039ab346600, Zm00039ab398760, Zm00039ab402470, Zm00039ab097380, Zm00039ab144780, Zm00039ab278980, Zm00039ab311830, Zm00039ab365060

This is the pathway starch degradation I

Identifier: PWY-842
Synonyms: starch mobilization
Pathway class: Sugar Biosynthesis; Polysaccharide Degradation
Linked pathways: β-D-glucose 6-phosphate -> pentose phosphate pathway -> glycolysis I (from glucose 6-phosphate)
Expected taxonomic range: Embryophyta
Evidence in the reference record: computational

Summary (from the reference record of this pathway):
General Background Plants accumulate and mobilize starch in both photosynthetic tissue (leaves) and non-photosynthetic storage tissues (such as tuber and seed endosperm). In leaves, starch is synthesized during the light period and is degraded during the dark period. In storage tissues, starch is degraded during tuber sprouting and seed germinating. Except for seed endosperm where starch degradation occurs in an acellular tissue, starch degradation generally occurs in the plastids (chloroplast of leaves and amyloplast of tubers) where starch accumulates. Isoforms of the starch degradation enzymes are also found and in many cases abundant in extra-plastidic subcellular locations in leaves and tubers. Their physiological functions are not well understood [PMID 20192737]. About This Pathway This pathway represents the starch degradation route present in the endosperm of cereal crops. Many details of the pathway as well as the relative importance of the four types of enzymes that contribute to this process, namely α-amylases, β-amylases, limit dextran debranching enzymes, and α-glucosidases, are still the subject of investigation and debate [PMID 20192737, 21098673].
